A KEGG organism pathway
Organism: Gymnodinialimonas ceratoperidinii (Prokaryotes > Bacteria > Alphaproteobacteria > Gymnodinialimonas)
Projected from a reference pathway through KEGG orthologs, so not all of it need apply to this organism.

Reaction sequence 1
1. D-Fructose 6-phosphate => D-Glucosamine 6-phosphate. L-Glutamine + D-Fructose 6-phosphate <=> L-Glutamate + D-Glucosamine 6-phosphate (R00768, EC 2.6.1.16). Catalysed by glutamine---fructose-6-phosphate transaminase (isomerizing): glmS (KYE46_06705).
2. D-Glucosamine 6-phosphate <=> alpha-D-Glucosamine 1-phosphate. alpha-D-Glucosamine 1-phosphate <=> D-Glucosamine 6-phosphate (R02060, EC 5.4.2.10). Catalysed by phosphoglucosamine mutase: glmM (KYE46_08810).
3. alpha-D-Glucosamine 1-phosphate => N-Acetyl-alpha-D-glucosamine 1-phosphate. Acetyl-CoA + alpha-D-Glucosamine 1-phosphate <=> CoA + N-Acetyl-alpha-D-glucosamine 1-phosphate (R05332, EC 2.3.1.157). Catalysed by bifunctional UDP-N-acetylglucosamine pyrophosphorylase / glucosamine-1-phosphate N-acetyltransferase: glmU (KYE46_06710).
4. N-Acetyl-alpha-D-glucosamine 1-phosphate => UDP-N-acetyl-alpha-D-glucosamine. UTP + N-Acetyl-alpha-D-glucosamine 1-phosphate <=> Diphosphate + UDP-N-acetyl-alpha-D-glucosamine (R00416, EC 2.7.7.23). Catalysed by bifunctional UDP-N-acetylglucosamine pyrophosphorylase / glucosamine-1-phosphate N-acetyltransferase: glmU.
5. UDP-N-acetyl-alpha-D-glucosamine => UDP-N-acetyl-3-(1-carboxyvinyl)-D-glucosamine. Phosphoenolpyruvate + UDP-N-acetyl-alpha-D-glucosamine <=> UDP-N-acetyl-3-(1-carboxyvinyl)-D-glucosamine + Orthophosphate (R00660, EC 2.5.1.7). Catalysed by UDP-N-acetylglucosamine 1-carboxyvinyltransferase: murA (KYE46_07900).
6. UDP-N-acetyl-3-(1-carboxyvinyl)-D-glucosamine => UDP-N-acetylmuramate. UDP-N-acetylmuramate + NAD+ <=> UDP-N-acetyl-3-(1-carboxyvinyl)-D-glucosamine + NADH + H+ (R03191, EC 1.3.1.98). Catalysed by UDP-N-acetylmuramate dehydrogenase: murB (KYE46_08660). Alternatively: UDP-N-acetylmuramate + NADP+ <=> UDP-N-acetyl-3-(1-carboxyvinyl)-D-glucosamine + NADPH + H+ (R03192, EC 1.3.1.98). Catalysed by UDP-N-acetylmuramate dehydrogenase: murB.

Reaction sequence 2
1. alpha-D-Glucose => alpha-D-Glucose 6-phosphate. ATP + alpha-D-Glucose <=> ADP + alpha-D-Glucose 6-phosphate (R01786, EC 2.7.1.2). Catalysed by glucokinase: KYE46_11940.
2. alpha-D-Glucose 6-phosphate <=> D-Glucose 1-phosphate. D-Glucose 1-phosphate <=> alpha-D-Glucose 6-phosphate (R00959, EC 5.4.2.2). Catalysed by phosphoglucomutase: KYE46_07015.
3. D-Glucose 1-phosphate <=> UDP-glucose. UTP + D-Glucose 1-phosphate <=> Diphosphate + UDP-glucose (R00289, EC 2.7.7.9). Catalysed by UTP--glucose-1-phosphate uridylyltransferase: galU (KYE46_01790), KYE46_05150, KYE46_16290.

Reaction sequence 3
1. D-Fructose 6-phosphate <=> D-Mannose 6-phosphate. D-Mannose 6-phosphate <=> D-Fructose 6-phosphate (R00772, EC 5.3.1.8). Catalysed by mannose-1-phosphate guanylyltransferase / mannose-6-phosphate isomerase: KYE46_14005.
2. D-Mannose 6-phosphate <=> D-Mannose 1-phosphate (R01818, EC 5.4.2.8). Catalysed by phosphomannomutase: KYE46_14010.
3. D-Mannose 1-phosphate <=> GDP-mannose. GTP + D-Mannose 1-phosphate <=> Diphosphate + GDP-mannose (R00885, EC 2.7.7.13). Catalysed by mannose-1-phosphate guanylyltransferase / mannose-6-phosphate isomerase: KYE46_14005.

Reaction sequence 4
1. UDP-glucose => UDP-glucuronate. UDP-glucose + H2O + 2 NAD+ <=> UDP-glucuronate + 2 NADH + 2 H+ (R00286, EC 1.1.1.22). Catalysed by UDPglucose 6-dehydrogenase: KYE46_01380, KYE46_16225.
2. UDP-glucuronate <=> UDP-D-galacturonate (R01385, EC 5.1.3.6). Catalysed by UDP-glucuronate 4-epimerase: KYE46_01385.

Reaction sequence 5 (genes listed for only part of it)
1. 1,6-Anhydro-N-acetyl-beta-muramate => N-Acetylmuramic acid 6-phosphate. ATP + 1,6-Anhydro-N-acetyl-beta-muramate + H2O <=> ADP + N-Acetylmuramic acid 6-phosphate (R12755, EC 2.7.1.170). Catalysed by anhydro-N-acetylmuramic acid kinase: KYE46_04090, KYE46_12655.
2. N-Acetylmuramic acid 6-phosphate => N-Acetylmuramate. Reaction R11785. No gene is listed for this step.
3. N-Acetylmuramate => N-Acetylmuramic acid alpha-1-phosphate. N-Acetylmuramate + ATP <=> N-Acetylmuramic acid alpha-1-phosphate + ADP (R11024, EC 2.7.1.221). Catalysed by N-acetylmuramate 1-kinase: KYE46_02600.
4. N-Acetylmuramic acid alpha-1-phosphate => UDP-N-acetylmuramate. N-Acetylmuramic acid alpha-1-phosphate + UTP <=> UDP-N-acetylmuramate + Diphosphate (R11025, EC 2.7.7.99). Catalysed by N-acetyl-alpha-D-muramate 1-phosphate uridylyltransferase: KYE46_02595.

Further reactions
  UDP-glucose <=> UDP-alpha-D-galactose (R00291, EC 5.1.3.2). Catalysed by UDP-glucose 4-epimerase: galE (KYE46_01390), KYE46_03185.
  D-Glucosamine 6-phosphate => D-Fructose 6-phosphate. D-Glucosamine 6-phosphate + H2O <=> D-Fructose 6-phosphate + Ammonia (R00765, EC 3.5.99.6). Catalysed by glucosamine-6-phosphate deaminase: nagB (KYE46_16490).
  N-Acetyl-D-glucosamine 6-phosphate => D-Glucosamine 6-phosphate. N-Acetyl-D-glucosamine 6-phosphate + H2O <=> D-Glucosamine 6-phosphate + Acetate (R02059, EC 3.5.1.25). Catalysed by N-acetylglucosamine-6-phosphate deacetylase: nagA (KYE46_16485).
  N-Acetyl-D-glucosamine => N-Acetyl-alpha-D-glucosamine 1-phosphate. N-Acetyl-D-glucosamine + ATP <=> N-Acetyl-alpha-D-glucosamine 1-phosphate + ADP (R08968, EC 2.7.1.162, 2.7.1.-). Catalysed by N-acetylmuramate 1-kinase: KYE46_02600.
  D-Glucosamine => D-Glucosamine 6-phosphate. ATP + D-Glucosamine <=> ADP + D-Glucosamine 6-phosphate (R01961, EC 2.7.1.8). Catalysed by glucosamine kinase: KYE46_06380.
  Chitobiose => N-Acetyl-D-glucosamine. Chitobiose + H2O <=> 2 N-Acetyl-D-glucosamine (R00022, EC 3.2.1.52). Catalysed by beta-N-acetylhexosaminidase: KYE46_13660.
  N-Acetylmuramic acid 6-phosphate <=> N-Acetyl-D-glucosamine 6-phosphate. (R)-Lactate + N-Acetyl-D-glucosamine 6-phosphate <=> N-Acetylmuramic acid 6-phosphate + H2O (R08555, EC 4.2.1.126). Catalysed by N-acetylmuramic acid 6-phosphate etherase: murQ (KYE46_04120).
  alpha-D-Glucose 6-phosphate <=> beta-D-Fructose 6-phosphate (R02740, EC 5.3.1.9). Catalysed by glucose-6-phosphate isomerase: pgi (KYE46_11820).
  alpha-D-Glucose 6-phosphate <=> D-Fructose 6-phosphate (R13199, EC 5.3.1.9). Catalysed by glucose-6-phosphate isomerase: pgi.
  D-Glucose 1-phosphate <=> ADP-glucose. ATP + D-Glucose 1-phosphate <=> Diphosphate + ADP-glucose (R00948, EC 2.7.7.27). Catalysed by glucose-1-phosphate adenylyltransferase: glgC (KYE46_07030).
  D-Glucose 1-phosphate => dTDP-glucose. dTTP + D-Glucose 1-phosphate <=> Diphosphate + dTDP-glucose (R02328, EC 2.7.7.24). Catalysed by glucose-1-phosphate thymidylyltransferase: rfbA (KYE46_03900).
  D-Mannose => D-Mannose 6-phosphate. Protein N(pi)-phospho-L-histidine + D-Mannose <=> Protein histidine + D-Mannose 6-phosphate (R02630, EC 2.7.1.191). Catalysed by mannose PTS system EIIA component: KYE46_00075.
  D-Fructose => D-Fructose 6-phosphate. ATP + D-Fructose <=> ADP + D-Fructose 6-phosphate (R00760, EC 2.7.1.4). Catalysed by fructokinase: KYE46_09025.

Name of this pathway: Amino sugar and nucleotide sugar metabolism - Gymnodinialimonas ceratoperidinii
KEGG pathway gce00520
Class: Metabolism > Glycan biosynthesis and metabolism

Modules complete in this genome
  UDP-Glc biosynthesis, Glc => UDP-Glc (M00549)
  UDP-GlcNAc biosynthesis, prokaryotes, Fru-6P => UDP-GlcNAc (M00909)
  UDP-MurNAc biosynthesis, Fru-6P => UDP-MurNAc (M00995)
  UDP-GlcA/GalA biosynthesis, UDP-Glc => UDP-GlcA => UDP-GalA (M00999)
  GDP-Man biosynthesis, Fru-6P => GDP-Man (M01000)
